Organism: Pseudonocardia autotrophica. Proteins placed by automatic annotation (unreviewed entries).

Sub-pathway: L-threonine from L-aspartate
Step 1 of 5: aspartate kinase (EC 2.7.2.4). Genes: ask (BG845_03435, A0A1Y2MWY3)
  L-aspartate + ATP = 4-phospho-L-aspartate + ADP [RHEA:23776]
Step 2 of 5: aspartate-semialdehyde dehydrogenase (EC 1.2.1.11). Genes: asd (BG845_03434, A0A1Y2MXW7)
  L-aspartate 4-semialdehyde + phosphate + NADP(+) = 4-phospho-L-aspartate + NADPH + H(+) [RHEA:24284]
Step 3 of 5: homoserine dehydrogenase (EC 1.1.1.3). Genes: hom (BG845_00380, A0A1Y2N8N8)
  L-homoserine + NAD(+) = L-aspartate 4-semialdehyde + NADH + H(+) [RHEA:15757]
  L-homoserine + NADP(+) = L-aspartate 4-semialdehyde + NADPH + H(+) [RHEA:15761]
Step 4 of 5: homoserine kinase (EC 2.7.1.39). Genes: thrB_1 (BG845_00382, A0A1Y2N8D4)
  L-homoserine + ATP = O-phospho-L-homoserine + ADP + H(+) [RHEA:13985]
Step 5 of 5: threonine synthase (EC 4.2.3.1). Genes: thrC_1 (BG845_00381, A0A1Y2N947)
  O-phospho-L-homoserine + H2O = L-threonine + phosphate [RHEA:10840]

Pathway: L-threonine biosynthesis (amino-acid biosynthesis) in Pseudonocardia autotrophica.
